Organism: Rattus norvegicus (translated from human by orthology)
Modification: phosphorylation
Evidence: text mining, prediction, high-throughput screens or automatic expansion of pathway diagrams; not curated as such by hand; the effect may be indirect

Proteins and sites reported downstream:
Fyn: Tyr420 [REACH; PMID 25751262]
Lyn: Tyr397 [REACH; PMID 25751262]
Src: Tyr419 [REACH; PMID 25751262]
Yes1: Tyr424 [REACH; PMID 25751262]

Upstream protein: Sod3
Protein name: Extracellular superoxide dismutase [Cu-Zn]